Galactose metabolism in Pseudonocardia broussonetiae

Class: Carbohydrate metabolism. Proteins placed by automatic annotation (unreviewed entries).

Member: UDP-glucose--hexose-1-phosphate uridylyltransferase (EC 2.7.7.12). Genes: galT (HOP40_33795, A0A6M6JQ06)
  alpha-D-galactose 1-phosphate + UDP-alpha-D-glucose = alpha-D-glucose 1-phosphate + UDP-alpha-D-galactose [RHEA:13989]
Member: UDP-glucose 4-epimerase (EC 5.1.3.2). Genes: galE (HOP40_31685, A0A6M6JR31)
  UDP-alpha-D-glucose = UDP-alpha-D-galactose [RHEA:22168]
